Tetrahydrobiopterin metabolism in Campylobacter subantarcticus LMG 24377
Subsystem of AGORA2 Campylobacter subantarcticus LMG 24377, a genome-scale metabolic model of Campylobacter subantarcticus LMG 24377, version 2.01. It holds 3 reactions and 2 genes.

reaction | equation | compartment | EC | gene rule | PMID
6, 7-Dihydropteridine Reductase | 6,7-dihydrobiopterin + H+ + NADH → NAD+ + 5,6,7,8-tetrahydrobiopterin | cytosol | 1.5.1.34 | CSUB8523_RS05975 | -
GTP Cyclohydrolase I | GTP + H2O → 7,8-dihydroneopterin 3-triphosphate(4-) + Formate + H+ | cytosol | 3.5.4.16 | CSUB8523_RS08950 | -
NADPH:6, 7-Dihydropteridine Oxidoreductase Ec:1.5.1.34 | 6,7-dihydrobiopterin + H+ + NADPH → NADP+ + 5,6,7,8-tetrahydrobiopterin | cytosol | - | CSUB8523_RS05975 | -